1796606.3 (emmamglass/ProbioticsAndWomensHealth): Porphyrin and chlorophyll metabolism
Organism: Cupriavidus nantongensis
28 reactions and 50 genes.
The model file names no subsystems; reactions are grouped by the subsystem or pathway that their identifiers have in BiGG, VMH, KEGG or MetaCyc, so a group may be only a fragment of its pathway.
Gene identifiers with a prefix, such as magx:XM1_2201, appear to be sequence matches in KEGG and can belong to other species.

1. Ferroxidase, Iron Ii:Oxygen Oxidoreductase (rxn31826_c), EC 1.16.3.1
   4 Fe2+ + O2 + 4 H+ <-> 4 fe3 + 2 H2O  (cytosol)
   Genes: magx:XM1_2201 or cti:RALTA_A0267 or cti:RALTA_A0208 or cti:RALTA_A1787 or dvn:HQ394_11640

2. CobT (rxn38087_c), EC 2.4.2.21
   Dimethylbenzimidazole + Nicotinate ribonucleotide <-> alpha-Ribazole 5'-phosphate + H+ + Niacin  (cytosol)
   Genes: bpsa:BBU_1201 or bpl:BURPS1106A_1037 or cti:RALTA_A2442 or haxi:HAALTHF_42550n

3. alpha-ribazole 5-phosphate phosphatase (rxn03150_c), EC 3.1.3.73
   H2O + alpha-Ribazole 5'-phosphate -> alpha-Ribazole + Phosphate  (cytosol)
   Genes: cti:RALTA_A2440

4. Cobs (rxn19322_c), EC 2.7.8.26
   alpha-Ribazole + Adenosylcobinamide-GDP <-> H+ + GMP + Calomide  (cytosol)
   Genes: cti:RALTA_A2441

5. Atp:Cob(I)Alamin Co-Beta-Adenosyltransferase (rxn08194_c), EC 2.5.1.17
   Cbl + ATP <-> Calomide + Triphosphate  (cytosol)
   Genes: tto:Thethe_02117 or cti:RALTA_A2443 or cuh:BJN34_16505 or hau:Haur_1060

6. ATP:cobinamide Cobeta-adenosyltransferase (rxn05029_c), EC 2.5.1.17
   Cobinamide + ATP <-> Triphosphate + Adenosyl cobinamide  (cytosol)
   Genes: tto:Thethe_02117 or cti:RALTA_A2443 or cuh:BJN34_16505 or hau:Haur_1060

7. ATP:cob(I)yrinic acid-a,c-diamide Cobeta-adenosyltransferase (rxn03535_c), EC 2.5.1.17
   Cob(I)yrinate diamide + ATP <-> Adenosyl cobyrinate diamide + Triphosphate  (cytosol)
   Genes: tto:Thethe_02117 or cti:RALTA_A2443 or cuh:BJN34_16505 or hau:Haur_1060

8. adenosylcobyric acid synthase (glutamine-hydrolysing) (rxn03540_c), EC 6.3.5.10
   Adenosyl cobyrinate diamide + 4 H2O + 4 ATP + 4 L-Glutamine <-> Adenosylcobyric acid + 4 ADP + 4 Phosphate + 4 L-Glutamate + 4 H+  (cytosol)
   Genes: dvn:HQ394_03735 or cti:RALTA_A2435

9. Adenosylcobinamide-Phosphate Synthase (rxn24142_c), EC 6.3.1.10
   (R)-1-Aminopropan-2-yl phosphate + Adenosylcobyric acid + ATP <-> Adenosyl cobinamide phosphate + ADP + Phosphate + H+  (cytosol)
   Genes: thv:ADU37_CDS17790 or cti:RALTA_A2438 or cti:RALTA_A2437 or cti:RALTA_A2204

10. rxn04413 (rxn04413_c), EC 2.7.1.156
   GTP + Adenosyl cobinamide <-> GDP + H+ + Adenosyl cobinamide phosphate  (cytosol)
   Genes: cti:RALTA_A2436

11. Adenosyl cobinamide phosphate guanyltransferase (rxn03537_c), EC 2.7.7.62
   GTP + Adenosyl cobinamide phosphate <-> Adenosylcobinamide-GDP + PPi  (cytosol)
   Genes: cti:RALTA_A2436

12. Adenosyl cobinamide kinase (rxn03536_c), EC 2.7.1.156
   Adenosyl cobinamide + ATP <-> Adenosyl cobinamide phosphate + ADP + H+  (cytosol)
   Genes: cti:RALTA_A2436

13. adenosylcobyric acid:(R)-1-aminopropan-2-ol ligase (ADP-forming) (rxn05054_c), EC 6.3.1.10
   1-Aminopropan-2-ol + ATP + Adenosylcobyric acid <-> Adenosyl cobinamide + ADP + Phosphate + H+  (cytosol)
   Genes: thv:ADU37_CDS17790 or cti:RALTA_A2438 or cti:RALTA_A2437 or cti:RALTA_A2204

14. Magnesium-protoporphyrin IX chelatase (rxn38539_c), EC 6.6.1.1
   Mg + Protoporphyrin + H2O + ATP <-> Mg-protoporphyrin IX + ADP + Phosphate + 3 H+  (cytosol)
   Genes: mka:MK0192 or paut:Pdca_14000 or nno:NONO_c55210

15. (S)-4-Amino-5-oxopentanoate 4,5-aminomutase (rxn38136_c), EC 5.4.3.8
   L-Glutamate1-semialdehyde <-> 5-Aminolevulinate  (cytosol)
   Genes: nfa:NFA_14400 or cti:RALTA_A0720 or snr:SNOUR_37845

16. 5-Aminolevulinate hydro-lyase(adding 5-aminolevulinate and (rxn28081_c), EC 4.2.1.24
   2 5-Aminolevulinate -> Porphobilinogen + 2 H2O + H+  (cytosol)
   Genes: cti:RALTA_A2913 or brad:BF49_6537

17. (4-[2-carboxyethyl]-3-[carboxymethyl]pyrrol-2-yl)methyltransferase (hydrolysing) (rxn30743_c), EC 2.5.1.61, 4.3.1.8
   H2O + 4 Porphobilinogen -> 4 NH3 + Hydroxymethylbilane  (cytosol)
   Genes: cti:RALTA_A2402

18. Hydroxymethylbilane hydro-lyase(cyclizing) (rxn31104_c), EC 4.2.1.75
   Hydroxymethylbilane <-> UroporphyrinogenIII + H2O  (cytosol)
   Genes: ial:IALB_0540 or cti:RALTA_A2401

19. Uroporphyrinogen Methyltransferase (rxn35413_c), EC 2.1.1.107
   2 S-Adenosyl-L-methionine + UroporphyrinogenIII <-> Precorrin 2 + 2 S-Adenosyl-homocysteine + H+  (cytosol)
   Genes: xct:J151_02316 or cnc:CNE_2c22530 or cti:RALTA_A2468 or cti:RALTA_A2401

20. S-Adenosyl-L-Methionine:Cobalt-Precorrin-5B (C1)-Methyltransferase (rxn07587_c), EC 2.1.1.195
   Cobalt-precorrin 5B + S-Adenosyl-L-methionine <-> Cobalt-precorrin 6 + S-Adenosyl-homocysteine + H+  (cytosol)
   Genes: fpa:FPR_29210 or fpr:FP2_02770 or pth:PTH_0951

21. Uroporphyrinogen Iii Decarboxylase (rxn27432_c), EC 4.1.1.37
   4 H+ + UroporphyrinogenIII -> CoproporphyrinogenIII + 4 CO2  (cytosol)
   Genes: cuh:BJN34_19390

22. Coproporphyrinogen-Iii:S-Adenosyl-L-Methionine Oxidoreductase(Decarboxylating) (rxn32318_c), EC 1.3.98.3, 1.3.99.22
   2 S-Adenosyl-L-methionine + CoproporphyrinogenIII <-> ProtoporphyrinogenIX + 2 CO2 + 2 L-Methionine + 2 5'-Deoxyadenosine  (cytosol)
   Genes: cti:RALTA_A3070 or sti:Sthe_2394

23. Coproporphyrinogen Iii Oxidase (rxn25989_c), EC 1.3.3.3
   O2 + 2 H+ + CoproporphyrinogenIII -> 2 H2O + 2 CO2 + ProtoporphyrinogenIX  (cytosol)
   Genes: cti:RALTA_A0857

24. Anaerobic Cobalt Chelatase (rxn37661_c), EC 4.99.1.3
   Co2+ + Sirohydrochlorin <-> Cobalt-precorrin 2 + 2 H+  (cytosol)
   Genes: cti:RALTA_A2467 or kal:KALB_1452

25. RXN-10642 (rxn35415_c), EC 4.1.1.37
   UroporphyrinogenI + 4 H+ -> CoproporphyrinogenI + 4 CO2  (cytosol)
   Genes: cuh:BJN34_19390

26. Hydrogenobyrinic-Acid-A,C-Diamide:Cobalt Cobalt-Ligase (Adp-Forming) (rxn10476_c), EC 6.6.1.2
   Hydrogenobyrinate diamide + H2O + ATP + Co2+ <-> Cob(II)yrinate diamide + ADP + Phosphate + 5 H+  (cytosol)
   Genes: cbw:RR42_m4193 or cti:RALTA_B1587 or reh:H16_B1887

27. FCLT (rxn30378_c), EC 4.99.1.1
   Protoporphyrin + Fe2+ <-> Heme + 2 H+  (cytosol)
   Genes: cti:RALTA_A1114

28. Heme O Biosynthesis (rxn38143_c), EC 2.5.1.-
   Heme + H2O + Farnesyldiphosphate <-> hemeO + PPi + H+  (cytosol)
   Genes: cti:RALTA_A0297